beta-Alanine metabolism in unclassified Oscillospiraceae (metagenomic species pangenome msp_1096)
Subsystem of Gut microbiome atlas model msp_1096, a genome-scale metabolic model of unclassified Oscillospiraceae (metagenomic species pangenome msp_1096). It holds 4 reactions.
The model file names no subsystems; reactions are grouped by the subsystem or pathway that their identifiers have in BiGG, VMH, KEGG or MetaCyc, so a group may be only a fragment of its pathway.

1. L-Aspartate 1-carboxy-lyase, EC 4.1.1.11, 4.1.1.15
   L-Aspartate + H+ => CO2 + beta-Alanine  (cytosol)

2. L-Lysine:beta-alanine ligase (AMP-forming), EC 6.3.2.11
   ATP + L-Lysine + beta-Alanine => PPi + AMP + beta-Alanyl-L-lysine  (cytosol)

3. L-Arginine:beta-alanine ligase (AMP-forming), EC 6.3.2.11
   ATP + L-Arginine + beta-Alanine => PPi + AMP + beta-Alanyl-L-arginine  (cytosol)

4. Propanoyl-CoA:(acceptor) 2,3-oxidoreductase, EC 1.3.99.3
   Acrylyl-CoA + FADH2 => FAD + Propionyl-CoA  (cytosol)